CTP biosynthesis via salvage pathway in Moesziomyces antarcticus

Class: Pyrimidine metabolism. Proteins placed by automatic annotation (unreviewed entries).

Sub-pathway: CTP from cytidine
Step 1 of 3: uridine/cytidine kinase (EC 2.7.1.48). Genes: PSANT_02179 (A0A5C3FJH7)
  uridine + ATP = UMP + ADP + H(+) [RHEA:16825]
  cytidine + ATP = CMP + ADP + H(+) [RHEA:24674]
